Organism: Puniceibacterium sediminis. Proteins placed by automatic annotation (unreviewed entries).

Member: pyrroloquinoline-quinone synthase (EC 1.3.3.11). Genes: pqqC (SAMN06265370_11638, A0A238YD00)
  6-(2-amino-2-carboxyethyl)-7,8-dioxo-1,2,3,4,7,8-hexahydroquinoline-2,4-dicarboxylate + 3 O2 = pyrroloquinoline quinone + 2 H2O2 + 2 H2O + H(+) [RHEA:10692]
Member: PqqA peptide cyclase (EC 1.21.98.4). Genes: pqqE (SAMN06265370_11636, A0A238YD52)
  [PQQ precursor protein] + S-adenosyl-L-methionine = E-Y cross-linked-[PQQ precursor protein] + 5'-deoxyadenosine + L-methionine + H(+) [RHEA:56836]
Other members. Genes: SAMN06265370_11637 (A0A238YCP9), SAMN06265370_11640 (A0A238YCR2), pqqB (SAMN06265370_11639, A0A238YDJ1)

Pathway: pyrroloquinoline quinone biosynthesis (cofactor biosynthesis) in Puniceibacterium sediminis.
